Organism: Halanaerobium praevalens DSM 2228. Proteins placed by automatic annotation (unreviewed entries).

Sub-pathway: D-fructose 6-phosphate from N-acetylneuraminate
Step 3 of 5: N-acylglucosamine-6-phosphate 2-epimerase (EC 5.1.3.9). Genes: nanE (Hprae_1410, E3DNB9)
  an N-acyl-D-glucosamine 6-phosphate = an N-acyl-D-mannosamine 6-phosphate [RHEA:23932]
Step 5 of 5: glucosamine-6-phosphate deaminase (EC 3.5.99.6). Genes: nagB (Hprae_0605, E3DQ08)
  alpha-D-glucosamine 6-phosphate + H2O = beta-D-fructose 6-phosphate + NH4(+) [RHEA:12172]

Pathway: N-acetylneuraminate degradation (amino-sugar metabolism) in Halanaerobium praevalens DSM 2228.
